One subsystem of EMBL GEMs Zobellia uliginosa MAR 2009 138, a genome-scale metabolic model of Zobellia uliginosa MAR 2009 138: 98 reactions and 49 genes.
The model file names no subsystems; reactions are grouped by the subsystem or pathway that their identifiers have in BiGG, VMH, KEGG or MetaCyc, so a group may be only a fragment of its pathway.

reaction | equation | compartment | EC | gene rule | PMID
Adenylate kinase | AMP + ATP <-> 2 ADP | cytosol | 2.7.4.3 | WP_081889249.1 | -
Adentylate kinase (GTP) | AMP + GTP <-> ADP + GDP | cytosol | 2.7.4.4 | WP_038237180.1 or WP_081889249.1 | -
Adenylate cyclase | ATP -> CAMP + Diphosphate | cytosol | 4.6.1.1 | WP_038235695.1 | -
3',5'-cyclic-nucleotide phosphodiesterase | CAMP + H2O -> AMP + H+ | cytosol | 3.1.4.53 | WP_051914950.1 | -
Ap4A synthetase | 2 ATP + H+ -> P1,P4-Bis(5'-adenosyl) tetraphosphate + Diphosphate | cytosol | 2.7.7 | WP_038235394.1 | -
Ap4A hydrolase | P1,P4-Bis(5'-adenosyl) tetraphosphate + H2O -> 2 ADP + 2 H+ | cytosol | 3.6.1.41 | WP_038236267.1 | -
ATP amine hydrolysis (spontaneous) | ATP + H+ + H2O -> ITP + Ammonium | cytosol | 3.5.4.18 | none (spontaneous) | -
Adentylate kinase (ITP) | AMP + ITP <-> ADP + IDP | cytosol | - | WP_081889249.1 | -
Nucleoside-triphosphatase (ITP) | H2O + ITP -> H+ + IDP + Phosphate | cytosol | 3.6.1.5 | WP_038239944.1 | -
Nucleoside triphosphate pyrophosphorylase (itp) | H2O + ITP -> H+ + IMP + Diphosphate | cytosol | 3.6.1.8 | WP_038232357.1 or WP_038238900.1 | -
5'-nucleotidase (IMP) | H2O + IMP -> Inosine + Phosphate | cytosol | 3.1.3.5 | WP_038235756.1 | -
Inosine hydrolase | H2O + Inosine -> Hypoxanthine + D-Ribose | cytosol | 3.2.2.8 | WP_038236866.1 | -
Hypoxanthine dehydrogenase | H2O + Hypoxanthine + Nicotinamide adenine dinucleotide -> H+ + Nicotinamide adenine dinucleotide - reduced + Xanthine | cytosol | 1.17.1.4 | WP_038232817.1 or WP_038232819.1 | -
Purine-nucleoside phosphorylase (Xanthosine) | Phosphate + Xanthosine <-> Alpha-D-Ribose 1-phosphate + Xanthine | cytosol | 2.4.2.1 | WP_038235796.1 | -
Purine-nucleoside phosphorylase (Adenosine) | Adenosine + Phosphate <-> Adenine + Alpha-D-Ribose 1-phosphate | cytosol | 2.4.2.1 | WP_038235796.1 | -
Adenine phosphoribosyltransferase | Adenine + 5-Phospho-alpha-D-ribose 1-diphosphate -> AMP + Diphosphate | cytosol | 2.4.2.8 | WP_038238646.1 | -
Purine-nucleoside phosphorylase (Deoxyadenosine) | Deoxyadenosine + Phosphate <-> 2-Deoxy-D-ribose 1-phosphate + Adenine | cytosol | 2.4.2.1 | WP_038235796.1 | -
Deoxyuridine phosphorylase | Deoxyuridine + Phosphate <-> 2-Deoxy-D-ribose 1-phosphate + Uracil | cytosol | 2.4.2.4 | WP_038235796.1 | -
Purine-nucleoside phosphorylase (Deoxyguanosine) | Deoxyguanosine + Phosphate <-> 2-Deoxy-D-ribose 1-phosphate + Guanine | cytosol | 2.4.2.4 | WP_038235796.1 | -
Purine-nucleoside phosphorylase (Deoxyinosine) | Deoxyinosine + Phosphate <-> 2-Deoxy-D-ribose 1-phosphate + Hypoxanthine | cytosol | 2.4.2.4 | WP_038235796.1 | -
Purine-nucleoside phosphorylase (Inosine) | Inosine + Phosphate <-> Hypoxanthine + Alpha-D-Ribose 1-phosphate | cytosol | 2.4.2.15 | WP_038235796.1 | -
Purine-nucleoside phosphorylase (Guanosine) | Guanosine + Phosphate <-> Guanine + Alpha-D-Ribose 1-phosphate | cytosol | 2.4.2.15 | WP_038235796.1 | -
Guanine deaminase | Guanine + H+ + H2O -> Ammonium + Xanthine | cytosol | 3.5.4.3 | WP_038239662.1 | -
Xanthine dehydrogenase | H2O + Nicotinamide adenine dinucleotide + Xanthine -> H+ + Nicotinamide adenine dinucleotide - reduced + Urate | cytosol | 1.17.1.4 | WP_038232817.1 or WP_038232819.1 | -
Guanine phosphoribosyltransferase | Guanine + 5-Phospho-alpha-D-ribose 1-diphosphate -> GMP + Diphosphate | cytosol | 2.4.2.8 | WP_038238646.1 | -
Guanylate kinase (GMP:ATP) | ATP + GMP <-> ADP + GDP | cytosol | 2.7.4.8 | WP_038237180.1 | -
5'-nucleotidase (GMP) | GMP + H2O -> Guanosine + Phosphate | cytosol | 3.1.3.5 | WP_038235756.1 or WP_038239356.1 | -
Pyrimidine-nucleoside phosphorylase (uracil) | Phosphate + Uridine <-> Alpha-D-Ribose 1-phosphate + Uracil | cytosol | 2.4.2.3 | WP_038233019.1 | -
Uracil phosphoribosyltransferase | 5-Phospho-alpha-D-ribose 1-diphosphate + Uracil -> Diphosphate + UMP | cytosol | 2.4.2.9 | WP_038234174.1 or WP_038234608.1 or WP_038239072.1 | -
5'-nucleotidase (UMP) | H2O + UMP -> Phosphate + Uridine | cytosol | 3.1.3.5 | WP_038235756.1 or WP_038238115.1 or WP_038239356.1 | -
Uridine kinase  ATPUridine | ATP + Uridine -> ADP + H+ + UMP | cytosol | 2.7.1.48 | WP_038233752.1 | -
UMP kinase | ATP + UMP <-> ADP + UDP | cytosol | 2.7.4.4 | WP_038234614.1 or WP_038236136.1 or WP_038237872.1 | -
Uridine kinase (GTP:Uridine) | GTP + Uridine -> GDP + H+ + UMP | cytosol | 2.7.1.48 | WP_038233752.1 | -
Cytosine deaminase | Cytosine + H+ + H2O -> Ammonium + Uracil | cytosol | 3.5.4.1 | - | -
Cytidylate kinase (CMP) | ATP + CMP <-> ADP + CDP | cytosol | 2.7.4.25 | WP_038234614.1 or WP_038236136.1 | -
Nucleoside-diphosphate kinase (ATP:CDP) | ATP + CDP <-> ADP + CTP | cytosol | 2.7.4.6 | WP_038233785.1 | -
Nucleoside-triphosphatase (CTP) | CTP + H2O -> CDP + H+ + Phosphate | cytosol | 3.6.1.5 | WP_038239944.1 | -
Pyruvate kinase(4) | CDP + H+ + Phosphoenolpyruvate -> CTP + Pyruvate | cytosol | 2.7.1.40 | WP_038236513.1 | -
Nucleoside triphosphate pyrophosphorylase (ctp) | CTP + H2O -> CMP + H+ + Diphosphate | cytosol | 3.6.1.8 | WP_038238900.1 | -
Ribonucleoside triphosphate reductase  CTP | CTP + Reduced thioredoxin -> DCTP + H2O + Oxidized thioredoxin | cytosol | 1.17.4.2 | WP_038232627.1 | -
Nucleoside-diphosphate kinase (ATP:dCDP) | ATP + DCDP <-> ADP + DCTP | cytosol | 2.7.4.6 | WP_038233785.1 | -
Nucleoside triphosphate pyrophosphorylase (dctp) | DCTP + H2O -> DCMP + H+ + Diphosphate | cytosol | 3.6.1.65 | WP_038238900.1 | -
Cytidylate kinase (dCMP) | ATP + DCMP <-> ADP + DCDP | cytosol | 2.7.4.25 | WP_038234614.1 | -
5'-nucleotidase (dCMP) | DCMP + H2O -> Deoxycytidine + Phosphate | cytosol | 3.1.3.89 | WP_038235756.1 or WP_038239356.1 | -
Deoxycytidine deaminase | Deoxycytidine + H+ + H2O -> Deoxyuridine + Ammonium | cytosol | 3.5.4.5 | WP_038235305.1 | -
Deoxyuridine kinase (ATP:Deoxyuridine) | ATP + Deoxyuridine -> ADP + DUMP + H+ | cytosol | 2.7.1.21 | WP_038236353.1 | -
5'-nucleotidase (dUMP) | DUMP + H2O -> Deoxyuridine + Phosphate | cytosol | 3.1.3.89 | WP_038235756.1 or WP_038238115.1 or WP_038239356.1 | -
Thymidylate synthase | DUMP + 5,10-Methylenetetrahydrofolate -> 7,8-Dihydrofolate + DTMP | cytosol | 2.1.1.45 | WP_038235261.1 | -
DTMP kinase | ATP + DTMP <-> ADP + DTDP | cytosol | 2.7.4.9 | - | -
Nucleoside-diphosphate kinase (ATP:dTDP) | ATP + DTDP <-> ADP + DTTP | cytosol | 2.7.4.6 | WP_038233785.1 | -
Nucleoside triphosphate pyrophosphorylase (dttp) | DTTP + H2O -> DTMP + H+ + Diphosphate | cytosol | 3.6.1.19 | WP_038238900.1 | -
5'-nucleotidase (dTMP) | DTMP + H2O -> Phosphate + Thymidine | cytosol | 3.1.3.89 | WP_038235756.1 or WP_038238115.1 or WP_038239356.1 | -
Thymidine kinase (ATP:thymidine) | ATP + Thymidine -> ADP + DTMP + H+ | cytosol | 2.7.1.21 | WP_038236353.1 | -
Uridylate kinase (dUMP) | ATP + DUMP <-> ADP + DUDP | cytosol | 2.7.4.9 | WP_038234614.1 or WP_038237872.1 | -
Nucleoside-diphosphate kinase (ATP:dUDP) | ATP + DUDP <-> ADP + DUTP | cytosol | 2.7.4.6 | WP_038233785.1 | -
DUTP diphosphatase | DUTP + H2O -> DUMP + H+ + Diphosphate | cytosol | 3.6.1.23 | WP_038236894.1 | -
Ribonucleoside-diphosphate reductase (CDP) | CDP + Reduced thioredoxin -> DCDP + H2O + Oxidized thioredoxin | cytosol | 1.17.4.1 | WP_038237640.1 or WP_038239063.1 or (WP_038237128.1 and WP_038237131.1) or (WP_038232627.1 and WP_038237128.1 and WP_038237131.1) | -
Diguanylate cyclase | 2 GTP -> 2 Diphosphate + Cyclic diguanosine monophosphate | cytosol | - | WP_038232143.1 or WP_038232739.1 or WP_038234924.1 or WP_038235917.1 or WP_038237506.1 or WP_051915343.1 | -
GTP amine hydrolysis (spontaneous) | GTP + H+ + H2O -> Ammonium + XTP | cytosol | - | none (spontaneous) | -
Nucleoside triphosphate pyrophosphorylase (xtp) | H2O + XTP -> H+ + Diphosphate + Xanthosine 5'-phosphate | cytosol | 3.6.1.66 | WP_038232357.1 | -
5'-nucleotidase (XMP) | H2O + Xanthosine 5'-phosphate -> Phosphate + Xanthosine | cytosol | 3.1.3.5 | WP_038235756.1 or WP_038239356.1 | -
Xanthosine hydrolase | H2O + Xanthosine -> D-Ribose + Xanthine | cytosol | 3.2.2.1 | WP_038236866.1 | -
Linear diguanylate phosphodiesterase | H2O + 5-Phosphoguanylyl(3->5)guanosine -> 2 GMP + H+ | cytosol | - | - | -
Nucleoside-diphosphate kinase (ATP:GDP) | ATP + GDP <-> ADP + GTP | cytosol | 2.7.4.6 | WP_038233785.1 | -
Nucleoside-diphosphate kinase (ATP:UDP) | ATP + UDP <-> ADP + UTP | cytosol | 2.7.4.6 | WP_038233785.1 | -
Nucleoside triphosphate pyrophosphorylase (utp) | H2O + UTP -> H+ + Diphosphate + UMP | cytosol | 3.6.1.8 | WP_038238900.1 | -
Ribonucleoside triphosphate reductase  UTP | Reduced thioredoxin + UTP -> DUTP + H2O + Oxidized thioredoxin | cytosol | 1.17.4.2 | WP_038232627.1 | -
Nicotinate-nucleotide adenylyltransferase | ATP + H+ + Nicotinate D-ribonucleotide <-> Deamino-NAD+ + Diphosphate | cytosol | 2.7.7.18 | WP_038237182.1 | -
5'-nucleotidase (CMP) | CMP + H2O -> Cytidine + Phosphate | cytosol | 3.1.3.91 | WP_038235756.1 or WP_038239356.1 | -
Cytidine deaminase | Cytidine + H+ + H2O -> Ammonium + Uridine | cytosol | 3.5.4.5 | WP_038235305.1 | -
ATP:cytidine 5'-phosphotransferase | ATP + Cytidine -> ADP + CMP + H+ | cytosol | 2.7.1.48 | WP_038233752.1 | -
Cytidine kinase (GTP) | Cytidine + GTP -> CMP + GDP + H+ | cytosol | 2.7.1.48 | WP_038233752.1 | -
5'-nucleotidase (AMP) | AMP + H2O -> Adenosine + Phosphate | cytosol | 3.1.3.5 | WP_038235756.1 or WP_038239356.1 | -
Adenosine deaminase | Adenosine + H+ + H2O -> Inosine + Ammonium | cytosol | 3.5.4.4 | WP_051915259.1 | -
Adenosine kinase | Adenosine + ATP -> ADP + AMP + H+ | cytosol | 2.7.1.74 | WP_038235239.1 or WP_038236497.1 or WP_081889249.1 | -
Nucleoside-triphosphatase (GTP) | GTP + H2O -> GDP + H+ + Phosphate | cytosol | 3.6.5.6 | WP_038239944.1 | -
Nucleoside triphosphate pyrophosphorylase (gtp) | GTP + H2O -> GMP + H+ + Diphosphate | cytosol | 3.6.1.8 | WP_038238900.1 | -
Nucleoside triphosphate pyrophosphorylase (atp) | ATP + H2O -> AMP + H+ + Diphosphate | cytosol | 3.6.1.8 | WP_038238900.1 | -
Pyruvate kinase(2) | H+ + Phosphoenolpyruvate + UDP -> Pyruvate + UTP | cytosol | 2.7.1.40 | WP_038236513.1 | -
Pyruvate kinase(3) | GDP + H+ + Phosphoenolpyruvate -> GTP + Pyruvate | cytosol | 2.7.1.40 | WP_038236513.1 | -
Ribonucleoside-diphosphate reductase (ADP) | ADP + Reduced thioredoxin -> DADP + H2O + Oxidized thioredoxin | cytosol | 1.17.4.1 | WP_038237640.1 or WP_038239063.1 or (WP_038237128.1 and WP_038237131.1) or (WP_038232627.1 and WP_038237128.1 and WP_038237131.1) | -
Deoxyadenylate kinase | ATP + DAMP <-> ADP + DADP | cytosol | 2.7.4.3 | WP_038238851.1 or WP_081889249.1 | -
Nucleoside-diphosphate kinase (ATP:dADP) | ATP + DADP <-> ADP + DATP | cytosol | 2.7.4.6 | WP_038233785.1 | -
DATP amine hydrolysis (spontaneous) | DATP + H+ + H2O -> DITP + Ammonium | cytosol | - | none (spontaneous) | -
Nucleoside triphosphate pyrophosphorylase (ditp) | DITP + H2O -> DIMP + H+ + Diphosphate | cytosol | 3.6.1.66 | WP_038232357.1 or WP_038238900.1 | -
5'-nucleotidase (dIMP) | DIMP + H2O -> Deoxyinosine + Phosphate | cytosol | - | WP_038235756.1 | -
Nucleoside triphosphate pyrophosphorylase (datp) | DATP + H2O -> DAMP + H+ + Diphosphate | cytosol | 3.6.1.19 | WP_038238900.1 | -
5'-nucleotidase (dAMP) | DAMP + H2O -> Deoxyadenosine + Phosphate | cytosol | 3.1.3.89 | WP_038235756.1 or WP_038239356.1 | -
Deoxyadenosine deaminase | Deoxyadenosine + H+ + H2O -> Deoxyinosine + Ammonium | cytosol | 3.5.4.4 | WP_051915259.1 | -
Ribonucleoside-diphosphate reductase (GDP) | GDP + Reduced thioredoxin -> DGDP + H2O + Oxidized thioredoxin | cytosol | 1.17.4.1 | WP_038237640.1 or WP_038239063.1 or (WP_038237128.1 and WP_038237131.1) or (WP_038232627.1 and WP_038237128.1 and WP_038237131.1) | -
Deoxyguanylate kinase (dGMP:ATP) | ATP + DGMP <-> ADP + DGDP | cytosol | 2.7.4.8 | WP_038237180.1 | -
Nucleoside-diphosphate kinase (ATP:dGDP) | ATP + DGDP <-> ADP + DGTP | cytosol | 2.7.4.6 | WP_038233785.1 | -
Nucleoside triphosphate pyrophosphorylase (dgtp) | DGTP + H2O -> DGMP + H+ + Diphosphate | cytosol | 3.6.1.19 | WP_038238900.1 | -
5'-nucleotidase (dGMP) | DGMP + H2O -> Deoxyguanosine + Phosphate | cytosol | 3.1.3.89 | WP_038235756.1 or WP_038239356.1 | -
Nucleoside triphosphate tripolyhydrolase | DGTP + H2O -> Deoxyguanosine + Inorganic triphosphate | cytosol | 3.1.5.1 | WP_038237194.1 | -
Ribonucleoside-diphosphate reductase (UDP) | Reduced thioredoxin + UDP -> DUDP + H2O + Oxidized thioredoxin | cytosol | 1.17.4.1 | WP_038237640.1 or WP_038239063.1 or (WP_038237128.1 and WP_038237131.1) or (WP_038232627.1 and WP_038237128.1 and WP_038237131.1) | -
Ribonucleoside triphosphate reductase  ATP | ATP + Reduced thioredoxin -> DATP + H2O + Oxidized thioredoxin | cytosol | 1.17.4.2 | WP_038232627.1 | -
Ribonucleoside triphosphate reductase  GTP | GTP + Reduced thioredoxin -> DGTP + H2O + Oxidized thioredoxin | cytosol | 1.17.4.2 | WP_038232627.1 | -

Subsystem: Nucleotide Salvage Pathway